Cysteine and methionine metabolism in Pseudomonas poae RE*1-1-14
Subsystem of Path2Models BMID000000142439, a genome-scale metabolic model of Pseudomonas poae RE*1-1-14. It holds 27 reactions and 27 genes.
The model assigns no subsystems; reactions are grouped by the KEGG pathway of their KEGG reaction, so a group may be only a fragment of its pathway. Arrows are two-way because the pipeline did not curate directions.

- H2O + L-cystathionine dizwitterion ⇌ homocysteine zwitterion + L-serine in the intracellular. L-serine hydro-lyase (adding homocysteine; L-cystathionine-forming) (EC 4.2.1.22), encoded by H045_RS09335. KEGG R01290.
- O-succinyl-L-homoserinate(1-) + hydrogen sulfide ⇌ homocysteine zwitterion + succinate(2-) in the intracellular. O4-succinyl-L-homoserine:hydrogen sulfide S-(3-amino-3-carboxypropyl)transferase (EC 2.5.1.-, 2.5.1.48, 4.2.99.9), encoded by H045_RS12080. KEGG R01288.
- L-methionine zwitterion + (6S)-5,6,7,8-tetrahydrofolate ⇌ homocysteine zwitterion + 5-methyltetrahydrofolate(2-) in the intracellular. 5-Methyltetrahydrofolate:L-homocysteine S-methyltransferase (EC 2.1.1.13, 2.1.1.14), encoded by metH or H045_RS10515. KEGG R00946.
- H2O + L-cystathionine dizwitterion ⇌ homocysteine zwitterion + NH4(+) + pyruvate in the intracellular. L-cystathionine L-homocysteine-lyase (deaminating; pyruvate-forming) (EC 4.4.1.8), encoded by H045_RS07465. KEGG R01286.
- homocysteine zwitterion + 5-methyltetrahydropteroyltri-L-glutamate(4-) ⇌ tetrahydropteroyltri-L-glutamate(4-) + L-methionine zwitterion in the intracellular. 5-Methyltetrahydropteroyltri-L-glutamate:L-homocysteine S-methyltransferase (EC 2.1.1.14), encoded by H045_RS10515 or metH. KEGG R04405.
- 4-methylthio-2-oxobutanoate + L-glutamate ⇌ 2-oxoglutarate + L-methionine zwitterion in the intracellular. R07396 (EC 2.6.1.2, 2.6.1.42, 2.6.1.5, 2.6.1.57, 2.6.1.6, 2.6.1.73), encoded by H045_RS12220 or H045_RS13180. KEGG R07396.
- H2O + ATP + L-methionine zwitterion ⇌ diphosphate(3-) + S-adenosyl-L-methionine + phosphate in the intracellular. ATP:L-methionine S-adenosyltransferase (EC 2.5.1.6), encoded by metK. KEGG R00177.
- H(+) + S-adenosyl-L-homocysteine + L-methionine zwitterion ⇌ homocysteine zwitterion + S-adenosyl-L-methionine in the intracellular. S-Adenosyl-L-methionine:L-homocysteine S-methyltransferase (EC 2.1.1.-, 2.1.1.10), encoded by metH or H045_RS10515. KEGG R00650.
- S-adenosyl-L-homocysteine + H2O ⇌ homocysteine zwitterion + adenosine in the intracellular. S-Adenosyl-L-homocysteine hydrolase (EC 3.3.1.1), encoded by ahcY. KEGG R00192.
- homocysteine zwitterion + betaine ⇌ N,N-dimethylglycine zwitterion + L-methionine zwitterion in the intracellular. Trimethylaminoacetate:L-homosysteine S-methyltransferase (EC 2.1.1.5), encoded by metH or H045_RS10515. KEGG R02821.
- H2O + dioxygen + L-methionine zwitterion ⇌ NH4(+) + hydrogen peroxide + 4-methylthio-2-oxobutanoate in the intracellular. L-Methionine:oxygen oxidoreductase (deaminating) (EC 1.4.3.2), encoded by H045_RS12220 or H045_RS13180. KEGG R00648.
- H(+) + 4-methylthio-2-oxobutanoate + formate ⇌ dioxygen + 1,2-dihydroxy-3-keto-5-methylthiopentene in the intracellular. 1,2-dihydroxy-5-(methylthio)pent-1-en-3-one:oxygen oxidoreductase (formate-forming) (EC 1.13.11.54), encoded by H045_RS12625. KEGG R07364.
- H(+) + dioxygen + 1,2-dihydroxy-3-keto-5-methylthiopentene ⇌ H(+) + 3-(methylthio)propionate + carbon monoxide(1+) + formate in the intracellular. 1,2-dihydroxy-5-(methylthio)pent-1-en-3-one:oxygen oxidoreductase (formate- and CO-forming) (EC 1.13.11.53), encoded by H045_RS12625. KEGG R07363.
- H2O + L-cystine zwitterion ⇌ NH4(+) + pyruvate + 3-disulfanyl-L-alanine zwitterion in the intracellular. L-Cystine L-Cysteine-lyase (deaminating) (EC 4.4.1.1, 4.4.1.8), encoded by H045_RS07465. KEGG R02408.
- H2O + D-cysteine zwitterion ⇌ H(+) + NH4(+) + pyruvate + hydrogen sulfide in the intracellular. D-cysteine sulfide-lyase (deaminating; pyruvate-forming) (EC 4.4.1.15), encoded by H045_RS22170. KEGG R01874.
- acetate + L-cysteine zwitterion ⇌ O-acetyl-L-serine zwitterion + hydrogen sulfide in the intracellular. O3-acetyl-L-serine:hydrogen-sulfide 2-amino-2-carboxyethyltransferase (EC 2.5.1.47, 2.5.1.49, 2.5.1.65, 4.2.99.8), encoded by cysK or H045_RS03430 or cysK or cysM or H045_RS13950. KEGG R00897.
- CoA + O-acetyl-L-serine zwitterion ⇌ acetyl-CoA(4-) + L-serine in the intracellular. acetyl-CoA:L-serine O-acetyltransferase (EC 2.3.1.30), encoded by H045_RS13955 or cysE or epsC. KEGG R00586.
- CoA + O-acetyl-L-homoserine zwitterion ⇌ acetyl-CoA(4-) + L-homoserine zwitterion in the intracellular. Acetyl-CoA:L-homoserine O-acetyltransferase (EC 2.3.1.31), encoded by metX or metX. KEGG R01776.
- H(+) + NADH(2-) + L-aspartate 4-semialdehyde ⇌ L-homoserine zwitterion + NAD(+) in the intracellular. L-Homoserine:NAD+ oxidoreductase (EC 1.1.1.3), encoded by H045_RS15815. KEGG R01773.
- H(+) + L-aspartate 4-semialdehyde + NADPH ⇌ L-homoserine zwitterion + NADP(+) in the intracellular. L-homoserine:NADP+ oxidoreductase (EC 1.1.1.3), encoded by H045_RS15815. KEGG R01775.
- H(+) + 4-phosphonato-L-aspartic acid(2-) + NADPH ⇌ L-aspartate 4-semialdehyde + NADP(+) + phosphate in the intracellular. L-Aspartate-4-semialdehyde:NADP+ oxidoreductase (phosphorylating) (EC 1.2.1.11), encoded by asd. KEGG R02291.
- 2-aminoacrylic acid + H2O ⇌ L-serine in the intracellular. L-Serine hydro-lyase (EC 4.3.1.17), encoded by H045_RS02115 or H045_RS18740. KEGG R00590.
- H(+) + S-sulfo-L-cysteine + acetate ⇌ trioxidosulfanidosulfate(1-) + O-acetyl-L-serine zwitterion in the intracellular. O3-Acetyl-L-serine acetate-lyase (adding hydrogen sulfide) (EC 2.5.1.47, 2.5.1.48), encoded by cysM. KEGG R03132.
- pyruvate + trioxidosulfanidosulfate(1-) ⇌ 3-mercaptopyruvate + HSO(3)(-) in the intracellular. 3-Mercaptopyruvate:cyanide sulfurtransferase (EC 2.8.1.2), encoded by H045_RS19370 or H045_RS23400. KEGG R03105.
- H2O + L-cysteine zwitterion ⇌ H(+) + NH4(+) + pyruvate + hydrogen sulfide in the intracellular. L-Cysteine hydrogen-sulfide-lyase (deaminating; pyruvate-forming) (EC 4.1.99.1, 4.4.1.1, 4.4.1.8), encoded by H045_RS07465. KEGG R00782.
- ATP + L-aspartate(1-) ⇌ 4-phosphonato-L-aspartic acid(2-) + ADP in the intracellular. ATP:L-aspartate 4-phosphotransferase (EC 2.7.2.4), encoded by H045_RS14730. KEGG R00480.
- S-methyl-5-thio-alpha-D-ribose 1-phosphate(2-) ⇌ S-methyl-5-thio-D-ribulose 1-phosphate(2-) in the intracellular. 5-Methylthio-5-deoxy-D-ribose-1-phosphate ketol-isomerase (EC 5.3.1.23), encoded by mtnA. KEGG R04420.